Upstream protein: EIF2AK2
Organism: Homo sapiens
Modification: phosphorylation
Evidence: text mining, prediction, high-throughput screens or automatic expansion of pathway diagrams; not curated as such by hand; the effect may be indirect
Protein name: Interferon-induced, double-stranded RNA-activated protein kinase

Proteins and sites reported downstream:
- BCL2: Ser70 [REACH, Sparser; PMID 19259124]
- CHEK2: Ser516 [PhosphoNetworks]
- FOXO1: Ser256 [RLIMS-P; PMID 20685959]
- IRS1: Ser307 [REACH; PMID 20144759]
- NFKBIA: Thr90 [PhosphoNetworks]
- PLK1: Ser387 [PhosphoNetworks]
- PRKCD: Ser130 [PhosphoNetworks]; Thr295 [PhosphoNetworks]
- SNCA: Ser129 [REACH; PMID 29501855]
- STAT1: Ser727 [REACH, RLIMS-P, Sparser; PMID 16516295, 23597922]
- TRIM28: Ser473 [REACH, Sparser; PMID 30323812]